EMBL GEMs Shimwellia blattae DSM 4481 NBRC 105725: Valine, leucine, and isoleucine metabolism
Organism: Shimwellia blattae DSM 4481 NBRC 105725
16 reactions and 18 genes.
The model file names no subsystems; reactions are grouped by the subsystem or pathway that their identifiers have in BiGG, VMH, KEGG or MetaCyc, so a group may be only a fragment of its pathway.

1. Dihydroxy-acid dehydratase (2,3-dihydroxy-3-methylbutanoate) (DHAD1), EC 4.2.1.9
   (R)-2,3-Dihydroxy-3-methylbutanoate -> 3-Methyl-2-oxobutanoate + H2O  (cytosol)
   Genes: WP_002444134.1 or WP_002464157.1

2. 2-isopropylmalate synthase (IPPS), EC 2.3.3.13
   3-Methyl-2-oxobutanoate + Acetyl-CoA + H2O -> 3-Carboxy-3-hydroxy-4-methylpentanoate + Coenzyme A + H+  (cytosol)
   Genes: WP_002464080.1

3. 2-isopropylmalate hydratase (IPPMIb), EC 4.2.1.33
   2-Isopropylmaleate + H2O <-> 3-Carboxy-3-hydroxy-4-methylpentanoate  (cytosol)
   Genes: WP_002464084.1 and WP_002464086.1

4. Valine transaminase (VALTA), EC 2.6.1.6
   2-Oxoglutarate + L-Valine <-> 3-Methyl-2-oxobutanoate + L-Glutamate  (cytosol)
   Genes: WP_002444132.1

5. Valine-pyruvate aminotransferase (VPAMTr), EC 2.6.1.66
   3-Methyl-2-oxobutanoate + L-Alanine -> Pyruvate + L-Valine  (cytosol)
   Genes: WP_002439340.1 or WP_002440694.1

6. 2-aceto-2-hydroxybutanoate synthase (ACHBS), EC 2.2.1.6
   2-Oxobutanoate + H+ + Pyruvate -> (S)-2-Aceto-2-hydroxybutanoate + CO2  (cytosol)
   Genes: (WP_002444128.1 and WP_002444130.1) or (WP_002464075.1 and WP_002464079.1)

7. Ketol-acid reductoisomerase (2-Acetolactate) (KARA2), EC 1.1.1.86
   (S)-2-Aceto-2-hydroxybutanoate + H+ + Nicotinamide adenine dinucleotide phosphate - reduced <-> (R)-2,3-Dihydroxy-3-methylpentanoate + Nicotinamide adenine dinucleotide phosphate  (cytosol)
   Genes: WP_002444139.1

8. Dihydroxy-acid dehydratase (2,3-dihydroxy-3-methylpentanoate) (DHAD2), EC 4.2.1.9
   (R)-2,3-Dihydroxy-3-methylpentanoate -> (S)-3-Methyl-2-oxopentanoate + H2O  (cytosol)
   Genes: WP_002444134.1 or WP_002464157.1

9. Isoleucine transaminase (ILETA), EC 2.6.1.42
   2-Oxoglutarate + L-Isoleucine <-> (S)-3-Methyl-2-oxopentanoate + L-Glutamate  (cytosol)
   Genes: WP_002444132.1

10. Leucine transaminase (irreversible) (LEUTAi), EC 2.6.1.67
   4-Methyl-2-oxopentanoate + L-Glutamate -> 2-Oxoglutarate + L-Leucine  (cytosol)
   Genes: WP_002444132.1 or WP_002445196.1

11. Acetolactate synthase (ACLS), EC 2.2.1.6
   H+ + 2 Pyruvate -> (S)-2-Acetolactate + CO2  (cytosol)
   Genes: (WP_002444128.1 and WP_002444130.1) or (WP_002464075.1 and WP_002464079.1)

12. Ketol-acid reductoisomerase (2,3-dihydroxy-3-methylbutanoate) (KARA1), EC 1.1.1.86
   (R)-2,3-Dihydroxy-3-methylbutanoate + Nicotinamide adenine dinucleotide phosphate <-> (S)-2-Acetolactate + H+ + Nicotinamide adenine dinucleotide phosphate - reduced  (cytosol)
   Genes: WP_002444139.1

13. 3-isopropylmalate dehydrogenase (IPMD), EC 1.1.1.85
   3-Carboxy-2-hydroxy-4-methylpentanoate + Nicotinamide adenine dinucleotide -> 3-Carboxy-4-methyl-2-oxopentanoate + H+ + Nicotinamide adenine dinucleotide - reduced  (cytosol)
   Genes: WP_002464082.1

14. 2-Oxo-4-methyl-3-carboxypentanoate decarboxylation (OMCDC), EC 1.1.1.85
   3-Carboxy-4-methyl-2-oxopentanoate + H+ -> 4-Methyl-2-oxopentanoate + CO2  (cytosol)
   Genes: WP_002464082.1 (can also be spontaneous)

15. 3-isopropylmalate dehydratase (IPPMIa), EC 4.2.1.33
   3-Carboxy-2-hydroxy-4-methylpentanoate <-> 2-Isopropylmaleate + H2O  (cytosol)
   Genes: WP_002464084.1 and WP_002464086.1

16. L-threonine deaminase (THRD_L), EC 4.3.1.19
   L-Threonine -> 2-Oxobutanoate + Ammonium  (cytosol)
   Genes: WP_002442376.1 or WP_002443969.1 or WP_014716247.1